# Solute transport > carrier-mediated transport > APC superfamily > potassium cation transporter (HAK/KUP/KT)

Organism: Chenopodium quinoa
Source: MapMan bin assignment (PLAZA 5.0)

Genes assigned to this bin (28):
- LOC110711938 (potassium transporter 1-like)
- LOC110740335 (potassium transporter 1-like)
- LOC110694128 (putative potassium transporter 12)
- LOC110683490 (potassium transporter 7-like)
- LOC110687044 (potassium transporter 4-like)
- LOC110739288 (potassium transporter 5-like)
- LOC110702676 (potassium transporter 4-like)
- AUR62026619
- LOC110710365 (potassium transporter 5-like)
- AUR62026895
- AUR62042411
- AUR62021456
- LOC110681898 (probable potassium transporter 17)
- AUR62017798
- LOC110688238 (potassium transporter 7-like)
- LOC110728749 (probable potassium transporter 13)
- LOC110704174 (potassium transporter 10-like)
- LOC110706012 (potassium transporter 8-like)
- LOC110694126 (potassium transporter 6-like)
- AUR62010943
- AUR62005354
- AUR62036631
- LOC110683811 (potassium transporter 5-like)
- AUR62031491
- AUR62017799
- AUR62012363
- AUR62019774
- LOC110708381 (potassium transporter 6-like)

Identifier: 24.2.3.11
Parent bin: Solute transport > carrier-mediated transport > APC superfamily
